Protoheme biosynthesis in Rhizorhabdus dicambivorans

Class: Porphyrin-containing compound metabolism. Proteins placed by automatic annotation (unreviewed entries).

Sub-pathway: protoheme from protoporphyrin-IX
Step 1 of 1: protoporphyrin ferrochelatase (EC 4.98.1.1); coproporphyrin ferrochelatase (EC 4.99.1.9). Genes: hemH (COO09_17330, A0A2A4FTE9)
  heme b + 2 H(+) = protoporphyrin IX + Fe(2+) [RHEA:22584]
  Fe-coproporphyrin III + 2 H(+) = coproporphyrin III + Fe(2+) [RHEA:49572]
